A KEGG organism pathway
Organism: Arcobacter iocasae (Prokaryotes > Bacteria > Campylobacterota > Arcobacter)
The steps and any description are KEGG's general ones. This genome's genes are matched to them by orthology.
Only part of this genome's gene assignments is listed here.

Genes:
nfo (LXN10_05825): deoxyribonuclease IV [K01151; EC 3.1.21.2]
ligA (LXN10_14520): DNA ligase (NAD+) [K01972; EC 6.5.1.2]
ung (LXN10_04565): uracil-DNA glycosylase [K03648; EC 3.2.2.27]
recJ (LXN10_06100): single-stranded-DNA-specific exonuclease [K07462; EC 3.1.-.-]
nth (LXN10_11065): endonuclease III [K10773; EC 3.2.2.-, 4.2.99.18]

Name of this pathway: Base excision repair - Arcobacter iocasae
KEGG pathway aie03410
Class: Genetic Information Processing > Replication and repair

Base excision repair (BER) is the predominant DNA damage repair pathway for the processing of small base lesions, derived from oxidation and alkylation damages. BER is normally defined as DNA repair initiated by lesion-specific DNA glycosylases and completed by either of the two sub-pathways: short-patch BER where only one nucleotide is replaced and long-patch BER where 2-13 nucleotides are replaced. Each sub-pathway of BER relies on the formation of protein complexes that assemble at the site of the DNA lesion and facilitate repair in a coordinated fashion. This process of complex formation appears to provide an increase in specificity and efficiency to the BER pathway, thereby facilitating the maintenance of genome integrity by preventing the accumulation of highly toxic repair intermediates.
